Organism: Parasutterella excrementihominis YIT 11859
Category: Metabolite Pathway / Metabolic
Propagated by homology from SMP0001907

Reactions among these elements
1. 7,8-dihydroneopterin 3'-triphosphate + Water => Acetaldehyde + Triphosphate + 2 Hydrogen Ion + 6-Carboxy-5,6,7,8-tetrahydropterin; catalysed by 6-carboxy-5,6,7,8-tetrahydropterin synthase
2. 6-Carboxy-5,6,7,8-tetrahydropterin + Hydrogen Ion => 7-Deaza-7-carboxyguanine + Ammonium
3. 7-Deaza-7-carboxyguanine + Adenosine triphosphate + Ammonium => Water + Phosphate + Adenosine diphosphate + Hydrogen Ion + 7-Cyano-7-carbaguanine; catalysed by 7-cyano-7-deazaguanine synthase
4. 7-Aminomethyl-7-carbaguanine <=> 7-Aminomethyl-7-deazaguanosine
5. 7-aminomethyl-7-deazaguanosine34 in tRNA + S-Adenosylmethionine => Hydrogen Ion + L-Methionine + Adenine + epoxyqueuosine; catalysed by S-adenosylmethionine:tRNA ribosyltransferase-isomerase

Compounds and other labels in the diagram
6-Carboxy-5,6,7,8-tetrahydropterin; 7,8-dihydroneopterin 3'-triphosphate; 7-Aminomethyl-7-carbaguanine; 7-Aminomethyl-7-deazaguanosine; 7-aminomethyl-7-deazaguanosine34 in tRNA; 7-Cyano-7-carbaguanine; 7-Deaza-7-carboxyguanine; Acetaldehyde; Adenine; Adenosine diphosphate; Adenosine triphosphate; Ammonium; epoxyqueuosine; Formic acid; Guanine; Guanosine triphosphate; Hydrogen Ion; L-Methionine; NADP; NADPH; Phosphate; Protein; Queuine; S-Adenosylmethionine; Triphosphate; tRNA guanine; Water; Zinc (II) ion

Description
PreQ0 or 7-cyano-7-carbaguanine is biosynthesized by degrading GTP. GTP first interacts with water through a GTP cyclohydrolase resulting in the release of a formate, a hydrogen ion and a 7,8-dihydroneopterin 3'-triphosphate. The latter compound then interacts with water through a 6-carboxy-5,6,7,8-tetrahydropterin synthase resulting in a acetaldehyde, triphosphate, 2 hydrogen ion and 6-carboxy-5,6,7,8-tetrahydropterin. The latter compound then reacts spontaneously with a hydrogen ion resulting in the release of a ammonium molecule and a 7-carboxy-7-deazaguanine. This compound then interacts with ATP and ammonium through 7-cyano-7-deazaguanine synthase resulting in the release of water, phosphate, ADP, hydrogen ion and a 7-cyano-7-carbaguanine. The degradation of 7-cyano-7-deazaguanine can lead to produce a preQ1 or a queuine by reacting with 3 hydrogen ions and 2 NADPH through a 7-cyano-7-deazaguanine reductase. PreQ1 then interacts with a guanine 34 in tRNA through a tRNA-guanine transglycosylase resulting in a release of a guanine and a 7-aminomethyl-7-deazaguanosine 34 in tRNA. This nucleic acid then interacts with SAM through a S-adenosylmethionine tRNA ribosyltransferase-isomerase resulting in a release of a hydrogen ion, L-methionine, adenine and an epoxyqueuosine

Pathway: PreQ0 Metabolism (SMP0465191, PW484513)